Trehalose biosynthesis in Mycobacterium paraffinicum

Class: Glycan biosynthesis. Proteins placed by automatic annotation (unreviewed entries).

Member: trehalose-phosphatase (EC 3.1.3.12). Genes: BRW65_27305 (A0A1Q4HFT5)
  alpha,alpha-trehalose 6-phosphate + H2O = alpha,alpha-trehalose + phosphate [RHEA:23420]
Other members. Genes: BRW65_18190 (A0A1Q4HRM2)
